Peptidoglycan biosynthesis in Neisseria meningitidis MC58

Class: Cell wall biogenesis. Proteins placed by automatic annotation (unreviewed entries).

Member: peptidoglycan glycosyltransferase (EC 2.4.99.28). Genes: ftsW (NMB0421, Q9K0Y3)
  [GlcNAc-(1->4)-Mur2Ac(oyl-L-Ala-gamma-D-Glu-L-Lys-D-Ala-D-Ala)](n)-di-trans,octa-cis-undecaprenyl diphosphate + beta-D-GlcNAc-(1->4)-Mur2Ac(oyl-L-Ala-gamma-D-Glu-L-Lys-D-Ala-D-Ala)-di-trans,octa-cis-undecaprenyl diphosphate = [GlcNAc-(1->4)-Mur2Ac(oyl-L-Ala-gamma-D-Glu-L-Lys-D-Ala-D-Ala)](n+1)-di-trans,octa-cis-undecaprenyl diphosphate + di-trans,octa-cis-undecaprenyl diphosphate + H(+) [RHEA:23708]
Member: UDP-N-acetylmuramoyl-tripeptide--D-alanyl-D-alanine ligase (EC 6.3.2.10). Genes: murF (NMB0416, Q9K0Y8)
  D-alanyl-D-alanine + UDP-N-acetyl-alpha-D-muramoyl-L-alanyl-gamma-D-glutamyl-meso-2,6-diaminopimelate + ATP = UDP-N-acetyl-alpha-D-muramoyl-L-alanyl-gamma-D-glutamyl-meso-2,6-diaminopimeloyl-D-alanyl-D-alanine + ADP + phosphate + H(+) [RHEA:28374]
Other members. Genes: NMB0877 (Q9JZW2), NMB0471 (Q9K0U1), mviN (NMB0277, Q9K190)
